1,6-anhydro-N-acetylmuramate degradation in Acidithiobacillus thiooxidans ATCC 19377

Class: Amino-sugar metabolism. Proteins placed by automatic annotation (unreviewed entries).

Member: anhydro-N-acetylmuramic acid kinase (EC 2.7.1.170). Genes: anmK (GCD22_00253, A0A5P9XM84)
  1,6-anhydro-N-acetyl-beta-muramate + ATP + H2O = N-acetyl-D-muramate 6-phosphate + ADP + H(+) [RHEA:24952]
